Organism: Neosynechococcus sphagnicola sy1. Proteins placed by automatic annotation (unreviewed entries).

Sub-pathway: (S)-tetrahydrodipicolinate from L-aspartate
Step 2 of 4: aspartate-semialdehyde dehydrogenase (EC 1.2.1.11). Genes: asd (DO97_11080, A0A098TK79)
  L-aspartate 4-semialdehyde + phosphate + NADP(+) = 4-phospho-L-aspartate + NADPH + H(+) [RHEA:24284]
Step 3 of 4: 4-hydroxy-tetrahydrodipicolinate synthase (EC 4.3.3.7). Genes: dapA (DO97_11075, A0A098TJE5)
  L-aspartate 4-semialdehyde + pyruvate = (2S,4S)-4-hydroxy-2,3,4,5-tetrahydrodipicolinate + H2O + H(+) [RHEA:34171]
Step 4 of 4: 4-hydroxy-tetrahydrodipicolinate reductase (EC 1.17.1.8). Genes: dapB (DO97_05900, A0A098TNL9)
  (S)-2,3,4,5-tetrahydrodipicolinate + NADP(+) + H2O = (2S,4S)-4-hydroxy-2,3,4,5-tetrahydrodipicolinate + NADPH + H(+) [RHEA:35331]
  (S)-2,3,4,5-tetrahydrodipicolinate + NAD(+) + H2O = (2S,4S)-4-hydroxy-2,3,4,5-tetrahydrodipicolinate + NADH + H(+) [RHEA:35323]

Sub-pathway: DL-2,6-diaminopimelate from LL-2,6-diaminopimelate
Step 1 of 1: diaminopimelate epimerase (EC 5.1.1.7). Genes: dapF (DO97_21125, A0A098TLY1)
  (2S,6S)-2,6-diaminopimelate = meso-2,6-diaminopimelate [RHEA:15393]

Sub-pathway: L-lysine from DL-2,6-diaminopimelate
Step 1 of 1: diaminopimelate decarboxylase (EC 4.1.1.20). Genes: lysA (DO97_15460, A0A098TLR3)
  meso-2,6-diaminopimelate + H(+) = L-lysine + CO2 [RHEA:15101]

Pathway: L-lysine biosynthesis via DAP pathway (amino-acid biosynthesis) in Neosynechococcus sphagnicola sy1.
